Organism: Chenopodium quinoa
Source: MapMan bin assignment (MapMan store resource 546)

Genes assigned to this bin (3):
- aur62002056-ra
- aur62028170-ra
- aur62043421-ra

MapMan bin: Cell division > DNA replication > elongation > DNA polymerase epsilon complex > non-catalytic component Dpb2
Identifier: 13.1.3.3.2
Parent bin: Cell division > DNA replication > elongation > DNA polymerase epsilon complex
